Lipid metabolism > galactolipid and sulfolipid biosynthesis
Carpinus fangiana, MapMan bin assignment (PLAZA 5.0)

Identifier: 5.3
Parent bin: Lipid metabolism
Child terms with annotated genes: Lipid metabolism > galactolipid and sulfolipid biosynthesis > phosphatidate phosphatase (2); Lipid metabolism > galactolipid and sulfolipid biosynthesis > monogalactosyldiacylglycerol synthase (MGD) (1); Lipid metabolism > galactolipid and sulfolipid biosynthesis > digalactosyldiacylglycerol synthase (DGD) (2); Lipid metabolism > galactolipid and sulfolipid biosynthesis > galactolipid galactosyltransferase (SFR2) (1); Lipid metabolism > galactolipid and sulfolipid biosynthesis > plastidial UDP-glucose pyrophosphorylase (1); Lipid metabolism > galactolipid and sulfolipid biosynthesis > UDP-sulfoquinovose synthase (1); Lipid metabolism > galactolipid and sulfolipid biosynthesis > UDP-sulfoquinovose:DAG sulfoquinovosyltransferase (2)

Lipid metabolism > galactolipid and sulfolipid biosynthesis > phosphatidate phosphatase (2):
Cfa023080, Cfa017457

Lipid metabolism > galactolipid and sulfolipid biosynthesis > monogalactosyldiacylglycerol synthase (MGD) (1):
Cfa002281

Lipid metabolism > galactolipid and sulfolipid biosynthesis > digalactosyldiacylglycerol synthase (DGD) (2):
Cfa020030 Cfa004209

Lipid metabolism > galactolipid and sulfolipid biosynthesis > galactolipid galactosyltransferase (SFR2) (1):
- Cfa015683

Lipid metabolism > galactolipid and sulfolipid biosynthesis > plastidial UDP-glucose pyrophosphorylase (1):
- Cfa001293

Lipid metabolism > galactolipid and sulfolipid biosynthesis > UDP-sulfoquinovose synthase (1):
Cfa017964

Lipid metabolism > galactolipid and sulfolipid biosynthesis > UDP-sulfoquinovose:DAG sulfoquinovosyltransferase (2):
Cfa017247, Cfa022298
